A KEGG organism pathway
Organism: Corynebacterium casei (Prokaryotes > Bacteria > Actinomycetota > Corynebacterium)
Genes are placed on KEGG's reference pathway by orthology. The organism may not use every step.

Reactions
- Propenoyl-CoA <=> 3-Hydroxypropionyl-CoA. 3-Hydroxypropionyl-CoA <=> Propenoyl-CoA + H2O (R03045, EC 4.2.1.17). Catalysed by enoyl-CoA hydratase: CCASEI_04165.
- 3-Oxopropanoate => Acetyl-CoA. 3-Oxopropanoate + CoA + NAD+ <=> Acetyl-CoA + CO2 + NADH + H+ (R00705, EC 1.2.1.18, 1.2.1.27). Catalysed by malonate-semialdehyde dehydrogenase (acetylating) / methylmalonate-semialdehyde dehydrogenase: CCASEI_04200.
- 3-Oxopropanoate => Acetyl-CoA. 3-Oxopropanoate + CoA + NADP+ <=> Acetyl-CoA + CO2 + NADPH + H+ (R00706, EC 1.2.1.18). Catalysed by malonate-semialdehyde dehydrogenase (acetylating) / methylmalonate-semialdehyde dehydrogenase: CCASEI_04200.
- beta-Alanine <=> 3-Oxopropanoate. beta-Alanine + 2-Oxoglutarate <=> 3-Oxopropanoate + L-Glutamate (R00908, EC 2.6.1.19). Catalysed by 4-aminobutyrate aminotransferase / (S)-3-amino-2-methylpropionate transaminase / 5-aminovalerate transaminase: CCASEI_04040.
- beta-Alanine => Pantothenate. ATP + (R)-Pantoate + beta-Alanine <=> AMP + Diphosphate + Pantothenate (R02473, EC 6.3.2.1). Catalysed by pantoate--beta-alanine ligase: panC (CCASEI_00125), CCASEI_12550.
- 3-Ureidopropionate <=> beta-Alanine. 3-Ureidopropionate + H2O <=> beta-Alanine + CO2 + Ammonia (R00905, EC 3.5.1.6). Catalysed by beta-ureidopropionase / N-carbamoyl-L-amino-acid hydrolase: CCASEI_00920.
- 3-Aminopropanal => beta-Alanine. 3-Aminopropanal + NAD+ + H2O <=> beta-Alanine + NADH + H+ (R00904, EC 1.2.1.3). Catalysed by aldehyde dehydrogenase (NAD+): CCASEI_03125.
- 4-Aminobutyraldehyde => 4-Aminobutanoate. 4-Aminobutyraldehyde + NAD+ + H2O <=> 4-Aminobutanoate + NADH + H+ (R02549, EC 1.2.1.19, 1.2.1.3). Catalysed by aldehyde dehydrogenase (NAD+): CCASEI_03125; aminobutyraldehyde dehydrogenase: CCASEI_03820.

Compounds on the reference map, across all species
Acetyl-CoA; L-Aspartate; Malonyl-CoA; beta-Alanine; Propanoyl-CoA; Uracil; L-Histidine; 3-Oxopropanoate; Spermidine; 4-Aminobutanoate; Malonate; Carnosine; 5,6-Dihydrouracil; 4-Aminobutyraldehyde; Spermine; Propynoate; Pantothenate; Propenoyl-CoA; 1,3-Diaminopropane; 3-Hydroxypropanoate; N-Acetyl-beta-alanine; beta-Alanyl-N(pi)-methyl-L-histidine; beta-Alanyl-CoA; 3-Ureidopropionate; D-4'-Phosphopantothenate; Quinolinate; beta-Alanyl-L-arginine; beta-Alanyl-L-lysine; 3-Aminopropanal; 3-Hydroxypropionyl-CoA; beta-Nitropropanoate; 3-Aminopropiononitrile

Name of this pathway: beta-Alanine metabolism - Corynebacterium casei
KEGG pathway ccg00410
Class: Metabolism > Metabolism of other amino acids

Related pathways
- Fatty acid biosynthesis; Pyrimidine metabolism; Alanine, aspartate and glutamate metabolism; Arginine and proline metabolism; Cyanoamino acid metabolism; Propanoate metabolism; Pantothenate and CoA biosynthesis
